UDP-alpha-D-glucuronate biosynthesis in Actinocatenispora rupis

Class: Nucleotide-sugar biosynthesis. Proteins placed by automatic annotation (unreviewed entries).

Sub-pathway: UDP-alpha-D-glucuronate from UDP-alpha-D-glucose
Step 1 of 1: UDP-glucose 6-dehydrogenase (EC 1.1.1.22). Genes: Aru02nite_27680 (A0A8J3NDU2)
  UDP-alpha-D-glucose + 2 NAD(+) + H2O = UDP-alpha-D-glucuronate + 2 NADH + 3 H(+) [RHEA:23596]
